S-adenosyl-L-methionine biosynthesis in Paenibacillus psychroresistens

Class: Amino-acid biosynthesis. Proteins placed by automatic annotation (unreviewed entries).

Sub-pathway: S-adenosyl-L-methionine from L-methionine
Step 1 of 1: methionine adenosyltransferase (EC 2.5.1.6). Genes: metK (EHS13_00490, A0A6B8RDG8)
  L-methionine + ATP + H2O = S-adenosyl-L-methionine + phosphate + diphosphate [RHEA:21080]
